Tetrahydrofolate interconversion in Shigella dysenteriae Sd197

Class: One-carbon metabolism. Proteins placed by automatic annotation (unreviewed entries).

Member: methylenetetrahydrofolate reductase (NADH) (EC 1.5.1.54); methylenetetrahydrofolate reductase [NAD(P)H] (EC 1.5.1.20). Genes: metF (SDY_3776, Q32AD3)
  (6S)-5-methyl-5,6,7,8-tetrahydrofolate + NAD(+) = (6R)-5,10-methylene-5,6,7,8-tetrahydrofolate + NADH + H(+) [RHEA:19821]
